Pathway: Nitrogen metabolism - Rhizobium sophoriradicis CC511
KEGG pathway rsop00910
Organism: Rhizobium sophoriradicis CC511 (Prokaryotes > Bacteria > Alphaproteobacteria > Hyphomicrobiales)
Genes are placed on KEGG's reference pathway by orthology. The organism may not use every step.
Only part of this genome's gene assignments is listed here.
Class: Metabolism > Energy metabolism

The biological process of the nitrogen cycle is a complex interplay among different microorganisms catalyzing different reactions, where nitrogen is found in various oxidation states ranging from +5 in nitrate to -3 in ammonia. The core nitrogen cycle involves four reduction pathways and two oxidation pathways. Nitrogen fixation is the process of reducing atmospheric molecular nitrogen to ammonia, a biologically useful reduced form incorporated into amino acids and other vital compounds. The ability of fixing atmospheric nitrogen by the nitrogenase enzyme complex is present in restricted prokaryotes (diazotrophs). The other reduction pathways are assimilatory nitrate reduction and dissimilatory nitrate reduction both for conversion to ammonia, and denitrification. Denitrification is a respiration in which nitrate or nitrite is reduced as a terminal electron acceptor under low oxygen or anoxic conditions, producing gaseous nitrogen compounds (N2, NO and N2O) to the atmosphere. The two oxidation pathways are nitrification and anaerobic ammonium oxidation (anammox). Nitrification is the oxidation of ammonia (NH3) with oxygen into nitrite followed by the oxidation of nitrite into nitrate. The first step is performed by ammonia-oxidizing microorganisms (e.g., Nitrosomonas and Nitrosococcus) and the second step by nitrite-oxidizing microorganisms (e.g., Nitrobacter). Anammox is a biochemical process of oxidizing ammonium (NH4+) into dinitrogen gas (N2) using nitrite as an electron acceptor. It occurs in the anammoxosome, a membrane bound compartment inside the cytoplasm, of anammox bacteria (e.g., Planctomycetes).

Assimilatory nitrate reduction, nitrate => ammonia (module M00531, complete in this genome)
(1) Nitrate => Nitrite. Reaction R00791 or R00794 or R00796 or R00798.
(2) Nitrite => Ammonia. Ammonia + 3 NAD+ + 2 H2O <=> Nitrite + 3 NADH + 3 H+ (R00787, EC 1.7.1.4). Catalysed by nitrite reductase [NAD(P)H] large subunit: nirB (N2597_07360). Alternatively: Ammonia + 3 NADP+ + 2 H2O <=> Nitrite + 3 NADPH + 3 H+ (R00789, EC 1.7.1.4). Catalysed by nitrite reductase [NAD(P)H] large subunit: nirB.

Further reactions
* Nitrogen => Ammonia. 16 ATP + Nitrogen + 8 Reduced ferredoxin + 8 H+ + 16 H2O <=> 16 Orthophosphate + 16 ADP + 8 Oxidized ferredoxin + 2 Ammonia + Hydrogen (R05185, EC 1.18.6.1). Catalysed by nitrogenase molybdenum-iron protein alpha chain: nifD (N2597_31935); nitrogenase iron protein NifH: nifH (N2597_31940), nifH (N2597_32225), nifH (N2597_32470).
* L-Glutamate <=> Ammonia. L-Glutamate + NADP+ + H2O <=> 2-Oxoglutarate + Ammonia + NADPH + H+ (R00248, EC 1.4.1.13). Catalysed by glutamate synthase (NADPH) large chain: gltB (N2597_17265); glutamate synthase (NADPH) small chain: N2597_17260.
* L-Glutamine => L-Glutamate. 2 L-Glutamate + NADP+ <=> L-Glutamine + 2-Oxoglutarate + NADPH + H+ (R00114, EC 1.4.1.13). Catalysed by glutamate synthase (NADPH) large chain: gltB; glutamate synthase (NADPH) small chain: N2597_17260.

Other genes on the map
* ntrB (N2597_27245): nitrate/nitrite transport system permease protein [K15577]

Modules complete in this genome
* Assimilatory nitrate reduction, nitrate => ammonia (M00531)
